Pathway: Thiamine metabolism - Pseudarthrobacter phenanthrenivorans
KEGG pathway apn00730
Organism: Pseudarthrobacter phenanthrenivorans (Prokaryotes > Bacteria > Actinomycetota > Pseudarthrobacter)
Projected from a reference pathway through KEGG orthologs, so not all of it need apply to this organism.
Class: Metabolism > Metabolism of cofactors and vitamins

Thiamine biosynthesis, prokaryotes, AIR (+ DXP/glycine) => TMP/TPP (module M00895, partly present)
Step 1: Sulfur-carrier protein => Adenylyl-[sulfur-carrier protein]. Reaction R07459. No gene is listed for this step.
Step 2: Adenylyl-[sulfur-carrier protein] => Thiocarboxy-[sulfur-carrier protein]. Reaction R07461. No gene is listed for this step.
Step 3: New starting compound: Glycine => Iminoglycine. Glycine + Oxygen <=> Iminoglycine + Hydrogen peroxide (R07463, EC 1.4.3.19). Catalysed by glycine oxidase: Asphe3_26430.
Step 4: 1-Deoxy-D-xylulose 5-phosphate + Iminoglycine + Thiocarboxy-[sulfur-carrier protein] => 2-[(2R,5Z)-2-Carboxy-4-methylthiazol-5(2H)-ylidene]ethyl phosphate. 1-Deoxy-D-xylulose 5-phosphate + Iminoglycine + Thiocarboxy-[sulfur-carrier protein] <=> 2-[(2R,5Z)-2-Carboxy-4-methylthiazol-5(2H)-ylidene]ethyl phosphate + Sulfur-carrier protein + 2 H2O (R10247, EC 2.8.1.10). Catalysed by thiazole synthase: Asphe3_26410.
Step 5: 2-[(2R,5Z)-2-Carboxy-4-methylthiazol-5(2H)-ylidene]ethyl phosphate => 2-(2-Carboxy-4-methylthiazol-5-yl)ethyl phosphate. Reaction R09977. No gene is listed for this step.
Step 6: New starting compound: Aminoimidazole ribotide => 4-Amino-2-methyl-5-(phosphooxymethyl)pyrimidine. Aminoimidazole ribotide + S-Adenosyl-L-methionine <=> 4-Amino-2-methyl-5-(phosphooxymethyl)pyrimidine + 5'-Deoxyadenosine + L-Methionine + Formate + CO (R03472, EC 4.1.99.17). Catalysed by phosphomethylpyrimidine synthase: Asphe3_23550.
Step 7: 4-Amino-2-methyl-5-(phosphooxymethyl)pyrimidine => 4-Amino-5-hydroxymethyl-2-methylpyrimidine diphosphate. ATP + 4-Amino-2-methyl-5-(phosphooxymethyl)pyrimidine <=> ADP + 4-Amino-5-hydroxymethyl-2-methylpyrimidine diphosphate (R04509, EC 2.7.4.7). Catalysed by hydroxymethylpyrimidine/phosphomethylpyrimidine kinase: Asphe3_22660.
Step 8: 4-Amino-5-hydroxymethyl-2-methylpyrimidine diphosphate + 2-(2-Carboxy-4-methylthiazol-5-yl)ethyl phosphate => Thiamin monophosphate. 4-Amino-5-hydroxymethyl-2-methylpyrimidine diphosphate + 2-(2-Carboxy-4-methylthiazol-5-yl)ethyl phosphate <=> Thiamin monophosphate + Diphosphate + CO2 (R10712, EC 2.5.1.3). Catalysed by thiamine-phosphate pyrophosphorylase: Asphe3_26450.
Step 9: Thiamin monophosphate => Thiamin diphosphate. ATP + Thiamin monophosphate <=> ADP + Thiamin diphosphate (R00617, EC 2.7.4.16). Catalysed by thiamine-monophosphate kinase: Asphe3_23760.

Thiamine salvage pathway, HMP/HET => TMP (module M00899, partly present)
Step 1: 5-(2-Hydroxyethyl)-4-methylthiazole => 4-Methyl-5-(2-phosphooxyethyl)thiazole. Reaction R04448. No gene is listed for this step.
Step 2: New starting compound: 4-Amino-5-hydroxymethyl-2-methylpyrimidine => 4-Amino-2-methyl-5-(phosphooxymethyl)pyrimidine. ATP + 4-Amino-5-hydroxymethyl-2-methylpyrimidine <=> ADP + 4-Amino-2-methyl-5-(phosphooxymethyl)pyrimidine (R03471, EC 2.7.1.49). Catalysed by hydroxymethylpyrimidine/phosphomethylpyrimidine kinase: Asphe3_22660.
Step 3: 4-Amino-2-methyl-5-(phosphooxymethyl)pyrimidine => 4-Amino-5-hydroxymethyl-2-methylpyrimidine diphosphate. Reaction R04509 (Asphe3_22660), as in step 7 of module M00895.
Step 4: 4-Amino-5-hydroxymethyl-2-methylpyrimidine diphosphate + 4-Methyl-5-(2-phosphooxyethyl)thiazole => Thiamin monophosphate. 4-Amino-5-hydroxymethyl-2-methylpyrimidine diphosphate + 4-Methyl-5-(2-phosphooxyethyl)thiazole <=> Diphosphate + Thiamin monophosphate (R03223, EC 2.5.1.3). Catalysed by thiamine-phosphate pyrophosphorylase: Asphe3_26450.

Further reactions
Thiamin diphosphate => Thiamin triphosphate. Thiamin diphosphate + ADP <=> Thiamin triphosphate + AMP (R11319, EC 2.7.4.3). Catalysed by adenylate kinase: Asphe3_27930, Asphe3_33690, Asphe3_39810.
D-Glyceraldehyde 3-phosphate + Pyruvate => 1-Deoxy-D-xylulose 5-phosphate. Pyruvate + D-Glyceraldehyde 3-phosphate <=> 1-Deoxy-D-xylulose 5-phosphate + CO2 (R05636, EC 2.2.1.7). Catalysed by 1-deoxy-D-xylulose-5-phosphate synthase: Asphe3_16190.
[Enzyme]-cysteine + L-Cysteine => [Enzyme]-S-sulfanylcysteine. [Enzyme]-cysteine + L-Cysteine <=> [Enzyme]-S-sulfanylcysteine + L-Alanine (R07460, EC 2.8.1.7). Catalysed by cysteine desulfurase: Asphe3_24240, Asphe3_25950.

Other genes on the map
Asphe3_00630: ribosome small subunit-dependent GTPase
Asphe3_25170: ribosome small subunit-dependent GTPase
